# Amino acid metabolism > shikimate group amino acid biosynthesis > tryptophan > indole-3-glycerol phosphate synthase

Organism: Spirodela polyrhiza
Source: MapMan bin assignment (MapMan store resource 545)

Genes assigned to this bin (1):
- spipo12g0018400

Identifier: 4.5.3.4
Parent bin: Amino acid metabolism > shikimate group amino acid biosynthesis > tryptophan
